Organism: Trichoderma harzianum CBS 226.95. Proteins placed by automatic annotation (unreviewed entries).

Sub-pathway: glycerone phosphate from glycerol (oxidative route)
Step 2 of 2: glycerone kinase (EC 2.7.1.29); triokinase (EC 2.7.1.28). Genes: M431DRAFT_150741 (A0A2T4A0V6), M431DRAFT_522738 (A0A2T4A3Y0), M431DRAFT_531171 (A0A2T4ADR2), M431DRAFT_77831 (A0A2T4AMB3), M431DRAFT_544545 (A0A2T4AQB5)
  dihydroxyacetone + ATP = dihydroxyacetone phosphate + ADP + H(+) [RHEA:15773]
  D-glyceraldehyde + ATP = D-glyceraldehyde 3-phosphate + ADP + H(+) [RHEA:13941]

Pathway: glycerol fermentation (polyol metabolism) in Trichoderma harzianum CBS 226.95.
